MapMan bin: Lipid metabolism > phytosterol biosynthesis > plant sterol pathway > sterol delta24 reductase
Species: Acer truncatum
Database: MapMan bin assignment (PLAZA 5.0)
Identifier: 5.5.1.7
Parent bin: Lipid metabolism > phytosterol biosynthesis > plant sterol pathway

Genes assigned to this bin (2):
- Atru.chr11.1231
- Atru.chr11.1319
